Carotenoid biosynthesis - Iodobacter ciconiae
KEGG pathway iod00906
Organism: Iodobacter ciconiae (Prokaryotes > Bacteria > Betaproteobacteria > Iodobacter)
Projected from a reference pathway through KEGG orthologs, so not all of it need apply to this organism.
Class: Metabolism > Metabolism of terpenoids and polyketides

Reactions:
  Geranylgeranyl diphosphate => Prephytoene diphosphate. 2 Geranylgeranyl diphosphate <=> Diphosphate + Prephytoene diphosphate (R02065, EC 2.5.1.32). Catalysed by 15-cis-phytoene synthase: hpnD (EJO50_08490).
  Prephytoene diphosphate => 15-cis-Phytoene. Prephytoene diphosphate <=> Diphosphate + 15-cis-Phytoene (R04218, EC 2.5.1.32). Catalysed by 15-cis-phytoene synthase: hpnD.
  Prephytoene diphosphate => 15-cis-Phytoene. Prephytoene diphosphate <=> all-trans-Phytoene + Diphosphate (R07270, EC 2.5.1.32). Catalysed by 15-cis-phytoene synthase: hpnD.
